A KEGG organism pathway
Organism: Desulfocurvibacter africanus subsp. africanus (Prokaryotes > Bacteria > Thermodesulfobacteriota > Desulfocurvibacter)
The steps and any description are KEGG's general ones. This genome's genes are matched to them by orthology.
Only part of this genome's gene assignments is listed here.

Reaction sequence 1 (genes listed for only part of it)
1) Oxaloacetate + Acetyl-CoA <=> Citrate. Citrate + CoA <=> Acetyl-CoA + H2O + Oxaloacetate (R00351, EC 2.3.3.3). Catalysed by citrate (Re)-synthase: Desaf_0832.
2) Citrate <=> Isocitrate. Citrate <=> cis-Aconitate + H2O (R01325, EC 4.2.1.3). Catalysed by aconitate hydratase: Desaf_0345. Then: Isocitrate <=> cis-Aconitate + H2O (R01900, EC 4.2.1.3). Catalysed by aconitate hydratase: Desaf_0345. Alternatively: Citrate <=> Isocitrate (R01324, EC 4.2.1.3). Catalysed by aconitate hydratase: Desaf_0345.
3) Isocitrate => 2-Oxoglutarate. Reaction R01899 then R00268 or R00267 or R00709.

Further reactions
  2-Oxoglutarate <=> Succinyl-CoA. 2 Reduced ferredoxin + Succinyl-CoA + CO2 + 2 H+ <=> 2 Oxidized ferredoxin + 2-Oxoglutarate + CoA (R01197, EC 1.2.7.11, 1.2.7.3). Catalysed by 2-oxoglutarate/2-oxoacid ferredoxin oxidoreductase subunit alpha: Desaf_1086, Desaf_3716; 2-oxoglutarate/2-oxoacid ferredoxin oxidoreductase subunit beta: Desaf_1087, Desaf_3715.
  Succinate <=> Fumarate. Quinone + Succinate <=> Hydroquinone + Fumarate (R02164, EC 1.3.5.1). Catalysed by succinate dehydrogenase flavoprotein subunit: Desaf_1687.
  Pyruvate <=> Acetyl-CoA. 2 Reduced ferredoxin + Acetyl-CoA + CO2 + 2 H+ <=> 2 Oxidized ferredoxin + Pyruvate + CoA (R01196, EC 1.2.7.1, 1.2.7.11). Catalysed by 2-oxoglutarate/2-oxoacid ferredoxin oxidoreductase subunit alpha: Desaf_1086, Desaf_3716; 2-oxoglutarate/2-oxoacid ferredoxin oxidoreductase subunit beta: Desaf_1087, Desaf_3715; pyruvate-ferredoxin/flavodoxin oxidoreductase: Desaf_2186.

Name of this pathway: Citrate cycle (TCA cycle) - Desulfocurvibacter africanus subsp. africanus
KEGG pathway daf00020
Class: Metabolism > Carbohydrate metabolism

The citrate cycle (TCA cycle, Krebs cycle) is an important aerobic pathway for the final steps of the oxidation of carbohydrates and fatty acids. The cycle starts with acetyl-CoA, the activated form of acetate, derived from glycolysis and pyruvate oxidation for carbohydrates and from beta oxidation of fatty acids. The two-carbon acetyl group in acetyl-CoA is transferred to the four-carbon compound of oxaloacetate to form the six-carbon compound of citrate. In a series of reactions two carbons in citrate are oxidized to CO2 and the reaction pathway supplies NADH for use in the oxidative phosphorylation and other metabolic processes. The pathway also supplies important precursor metabolites including 2-oxoglutarate. At the end of the cycle the remaining four-carbon part is transformed back to oxaloacetate. According to the genome sequence data, many organisms seem to lack genes for the full cycle, but contain genes for specific segments.

Modules complete in this genome
  Citrate cycle, first carbon oxidation, oxaloacetate => 2-oxoglutarate (M00010)
  Pyruvate oxidation, pyruvate => acetyl-CoA (M00307)
